Organism: Anas zonorhyncha. Proteins placed by automatic annotation (unreviewed entries).

Sub-pathway: phosphatidylethanolamine from CDP-diacylglycerol
Step 2 of 2: phosphatidylserine decarboxylase (EC 4.1.1.65). Genes: PISD (A0A8B9VN95)
  a 1,2-diacyl-sn-glycero-3-phospho-L-serine + H(+) = a 1,2-diacyl-sn-glycero-3-phosphoethanolamine + CO2 [RHEA:20828]

Not placed at a step:
Other members. Genes: ENSAZOG00000014874.1 (A0A8B9VG24)

Pathway: phosphatidylethanolamine biosynthesis (phospholipid metabolism) in Anas zonorhyncha.
